Organism: Lotus japonicus
Source: MapMan bin assignment (MapMan store resource 543)

Genes assigned to this bin (1):
- lotjagi2g1v0452400

MapMan bin: RNA biosynthesis > RNA polymerase II-dependent transcription > transcription elongation > PAF1C transcription initiation and elongation complex > component CDC73/PHP
Identifier: 15.3.5.1.5
Parent bin: RNA biosynthesis > RNA polymerase II-dependent transcription > transcription elongation > PAF1C transcription initiation and elongation complex
